# HOXC8
Organism: Homo sapiens
Evidence: text mining, prediction, high-throughput screens or automatic expansion of pathway diagrams; not curated as such by hand
Identifier: P31273
Protein name: Homeobox protein Hox-C8

Text-mined or predicted regulation:
- HOXC8 (Homeobox protein Hox-C8) induces transcription of HOXC8 [ExTRI; PMID 12917291, 19071237, 21077158, 21773674]
- AR (Androgen receptor) induces transcription of HOXC8 [ExTRI, HTRIdb, RegNetwork, TRED, DoRothEA confidence D; PMID 21047772, 20610535]
- HOXC9 (Homeobox protein Hox-C9) induces transcription of HOXC8 [GEREDB; PMID 7547473]
- NCOA3 (Nuclear receptor coactivator 3) induces transcription of HOXC8 [ExTRI; PMID 21047772]
- Transcription factors without a cited paper, each regulates transcription of HOXC8: CTCF, E2F4 [PAZAR, DoRothEA confidence D]; PCGF2 [ReMap, DoRothEA confidence D]; SUZ12 [ENCODE-proximal]